One subsystem of EMBL GEMs Clostridium chromiireducens DSM 23318, a genome-scale metabolic model of Clostridium chromiireducens DSM 23318: 4 reactions and 2 genes.
The model file names no subsystems; reactions are grouped by the subsystem or pathway that their identifiers have in BiGG, VMH, KEGG or MetaCyc, so a group may be only a fragment of its pathway.

- Acetyl-CoA + Decanoyl CoA <=> 3-Oxododecanoyl-CoA + CoA in the cytosol. Acetyl CoA C acyltransferase  decanoyl CoA (EC 2.3.1.16), no gene assigned.
- Acetyl-CoA + Dodecanoyl CoA n C120CoA <=> 3-Oxotetradecanoyl-CoA + CoA in the cytosol. Acetyl CoA C acyltransferase  dodecanoyl CoA, no gene assigned.
- NAD+ + Decanoyl CoA <=> Trans-Dec-2-enoyl-CoA + H+ + NADH in the cytosol. Acyl CoA dehydrogenase  decanoyl CoA (EC 1.1.1, 1.3.99.3), encoded by WP_079438218.1 or WP_079439167.1.
- NAD+ + Dodecanoyl CoA n C120CoA <=> H+ + NADH + Trans Dodec 2 enoyl CoA in the cytosol. Acyl CoA dehydrogenase  dodecanoyl CoA, encoded by WP_079438218.1 or WP_079439167.1.

Genes: WP_079438218.1, WP_079439167.1

Subsystem: Lipids